Organism: Thalassococcus S3, genome GCF_004216475.1 (Alphaproteobacteria); 11 of 11 orthologous groups of one pathway present.

- MurA, UDP-N-acetylglucosamine enolpyruvyl transferase (COG0766; EC 2.5.1.7): CFI11_RS18500 (WP_130408602.1, 423 aa)
  phosphoenolpyruvate + UDP-N-acetyl-alpha-D-glucosamine = UDP-N-acetyl-3-O-(1-carboxyvinyl)-alpha-D-glucosamine + phosphate
- MurB, UDP-N-acetylmuramate dehydrogenase (COG0812; 1.3.1.98): CFI11_RS08445 (WP_130404928.1, 309 aa)
  UDP-N-acetyl-alpha-D-muramate + NADP(+) = UDP-N-acetyl-3-O-(1-carboxyvinyl)-alpha-D-glucosamine + NADPH + H(+)
- MurC, UDP-N-acetylmuramate-alanine ligase (COG0773; EC 6.3.2.8): CFI11_RS08435 (WP_130404926.1, 468 aa)
  UDP-N-acetyl-alpha-D-muramate + L-alanine + ATP = UDP-N-acetyl-alpha-D-muramoyl-L-alanine + ADP + phosphate + H(+)
- MurD, UDP-N-acetylmuramoylalanine-D-glutamate ligase (COG0771; EC 6.3.2.9): CFI11_RS08415 (WP_130404920.1, 465 aa)
  UDP-N-acetyl-alpha-D-muramoyl-L-alanine + D-glutamate + ATP = UDP-N-acetyl-alpha-D-muramoyl-L-alanyl-D-glutamate + ADP + phosphate + H(+)
- MurE, UDP-N-acetylmuramyl tripeptide synthase (COG0769; EC 6.3.2.13): CFI11_RS08390 (WP_130404910.1, 493 aa)
  UDP-N-acetyl-alpha-D-muramoyl-L-alanyl-D-glutamate + meso-2,6-diaminopimelate + ATP = UDP-N-acetyl-alpha-D-muramoyl-L-alanyl-gamma-D-glutamyl-meso-2,6-diaminopimelate + ADP + phosphate + H(+)
- MurF, UDP-N-acetylmuramyl pentapeptide synthase (COG0770; EC 6.3.2.10): CFI11_RS08395 (WP_130404912.1, 477 aa)
  UDP-N-acetyl-alpha-D-muramoyl-L-alanyl-gamma-D-glutamyl-L-lysine + D-alanyl-D-alanine + ATP = UDP-N-acetyl-alpha-D-muramoyl-L-alanyl-gamma-D-glutamyl-L-lysyl-D-alanyl-D-alanine + ADP + phosphate + H(+)
- Rfe, UDP-N-acetylmuramyl pentapeptide phosphotransferase/UDP-N-acetylglucosamine-1-phosphate transferase (COG0472; EC 2.7.8.13): CFI11_RS08400 (WP_130404914.1, 360 aa)
  UDP-N-acetyl-alpha-D-muramoyl-L-alanyl-gamma-D-glutamyl-L-lysyl-D-alanyl-D-alanine + di-trans,octa-cis-undecaprenyl phosphate = Mur2Ac(oyl-L-Ala-gamma-D-Glu-L-Lys-D-Ala-D-Ala)-di-trans,octa-cis-undecaprenyl diphosphate + UMP
- MurG, UDP-N-acetylglucosamine:LPS N-acetylglucosamine transferase (COG0707; EC 2.4.1.227): CFI11_RS08430 (WP_130404924.1, 365 aa)
  Mur2Ac(oyl-L-Ala-gamma-D-Glu-L-Lys-D-Ala-D-Ala)-di-trans,octa-cis-undecaprenyl diphosphate + UDP-N-acetyl-alpha-D-glucosamine = beta-D-GlcNAc-(1->4)-Mur2Ac(oyl-L-Ala-gamma-D-Glu-L-Lys-D-Ala-D-Ala)-di-trans,octa-cis-undecaprenyl diphosphate + UDP + H(+)
- MurI, Glutamate racemase (COG0796; EC 5.1.1.3): CFI11_RS13355 (WP_130406737.1, 269 aa)
  L-glutamate = D-glutamate
- DdlA, D-alanine-D-alanine ligase (COG1181; EC 6.3.2.4): CFI11_RS08450 (WP_130409969.1, 306 aa)
  2 D-alanine + ATP = D-alanyl-D-alanine + ADP + phosphate + H(+)
- Alr, Alanine racemase (COG0787; EC 5.1.1.1): CFI11_RS09165 (WP_130405197.1, 343 aa)
  L-alanine = D-alanine

Pathway or system: Mureine biosynthesis.
